Pathway: O-Antigen nucleotide sugar biosynthesis - Rummeliibacillus stabekisii
KEGG pathway rst00541
Organism: Rummeliibacillus stabekisii (Prokaryotes > Bacteria > Bacilli > Rummeliibacillus)
The steps and any description are KEGG's general ones. This genome's genes are matched to them by orthology.
Only part of this genome's gene assignments is listed here.
Class: Metabolism > Glycan biosynthesis and metabolism

[Reactions]
  D-glycero-beta-D-manno-Heptose 1,7-bisphosphate => D-glycero-beta-D-manno-Heptose 1-phosphate. D-glycero-beta-D-manno-Heptose 1,7-bisphosphate + H2O <=> D-glycero-beta-D-manno-Heptose 1-phosphate + Orthophosphate (R05647, EC 3.1.3.82). Catalysed by D-glycero-D-manno-heptose 1,7-bisphosphate phosphatase: ATY39_11320.
  D-glycero-alpha-D-manno-Heptose 1,7-bisphosphate => D-glycero-alpha-D-manno-Heptose 1-phosphate. D-glycero-alpha-D-manno-Heptose 1,7-bisphosphate + H2O <=> D-glycero-alpha-D-manno-Heptose 1-phosphate + Orthophosphate (R09771, EC 3.1.3.83). Catalysed by D-glycero-D-manno-heptose 1,7-bisphosphate phosphatase: ATY39_11320.
  UDP-N-acetyl-alpha-D-glucosamine <=> UDP-N-acetyl-D-mannosamine (R00420, EC 5.1.3.14). Catalysed by UDP-N-acetylglucosamine 2-epimerase (non-hydrolysing): ATY39_10185, ATY39_16845.
  N-Acetylneuraminate => N-Acetyl-D-mannosamine. N-Acetylneuraminate <=> N-Acetyl-D-mannosamine + Pyruvate (R01811, EC 4.1.3.3). Catalysed by N-acetylneuraminate lyase: ATY39_00745.
  N-Acetyl-alpha-D-glucosamine 1-phosphate => UDP-N-acetyl-alpha-D-glucosamine. UTP + N-Acetyl-alpha-D-glucosamine 1-phosphate <=> Diphosphate + UDP-N-acetyl-alpha-D-glucosamine (R00416, EC 2.7.7.23). Catalysed by bifunctional UDP-N-acetylglucosamine pyrophosphorylase / glucosamine-1-phosphate N-acetyltransferase: glmU (ATY39_15375).
